AMP biosynthesis via de novo pathway in Methanohalophilus euhalobius

Class: Purine metabolism. Proteins placed by automatic annotation (unreviewed entries).

Sub-pathway: AMP from IMP
Step 1 of 2: adenylosuccinate synthase (EC 6.3.4.4). Genes: purA (SAMN06295989_10250, A0A285EWT0)
  IMP + L-aspartate + GTP = N(6)-(1,2-dicarboxyethyl)-AMP + GDP + phosphate + 2 H(+) [RHEA:15753]
Step 2 of 2: adenylosuccinate lyase (EC 4.3.2.2). Genes: SAMN06295989_10454 (A0A285FWE3)
  N(6)-(1,2-dicarboxyethyl)-AMP = fumarate + AMP [RHEA:16853]
  (2S)-2-[5-amino-1-(5-phospho-beta-D-ribosyl)imidazole-4-carboxamido]succinate = 5-amino-1-(5-phospho-beta-D-ribosyl)imidazole-4-carboxamide + fumarate [RHEA:23920]
